# Glycolysis / Gluconeogenesis - Psychromonas sp. CNPT3
KEGG pathway psy00010
Organism: Psychromonas sp. CNPT3 (Prokaryotes > Bacteria > other Gammaproteobacteria > Psychromonas)
Projected from a reference pathway through KEGG orthologs, so not all of it need apply to this organism.
Class: Metabolism > Carbohydrate metabolism

Glycolysis (Embden-Meyerhof pathway), glucose => pyruvate (module M00001, complete in this genome):
Step 1: alpha-D-Glucose => alpha-D-Glucose 6-phosphate. ATP + alpha-D-Glucose <=> ADP + alpha-D-Glucose 6-phosphate (R01786, EC 2.7.1.2). Catalysed by glucokinase: glk (PCNPT3_05310).
Step 2: alpha-D-Glucose 6-phosphate <=> D-Fructose 6-phosphate (R13199, EC 5.3.1.9). Catalysed by glucose-6-phosphate isomerase: PCNPT3_02595.
Step 3: D-Fructose 6-phosphate => D-Fructose 1,6-bisphosphate. ATP + D-Fructose 6-phosphate <=> ADP + D-Fructose 1,6-bisphosphate (R00756, EC 2.7.1.11). Catalysed by 6-phosphofructokinase 1: PCNPT3_04210.
Step 4: D-Fructose 1,6-bisphosphate <=> Glycerone phosphate + D-Glyceraldehyde 3-phosphate (R01068, EC 4.1.2.13). Catalysed by fructose-bisphosphate aldolase, class I: PCNPT3_07800; fructose-bisphosphate aldolase, class II: PCNPT3_11065.
Step 5: Glycerone phosphate <=> D-Glyceraldehyde 3-phosphate. D-Glyceraldehyde 3-phosphate <=> Glycerone phosphate (R01015, EC 5.3.1.1). Catalysed by triosephosphate isomerase (TIM): tpiA (PCNPT3_06635).
Step 6: D-Glyceraldehyde 3-phosphate <=> 3-Phospho-D-glyceroyl phosphate. D-Glyceraldehyde 3-phosphate + Orthophosphate + NAD+ <=> 3-Phospho-D-glyceroyl phosphate + NADH + H+ (R01061, EC 1.2.1.12). Catalysed by glyceraldehyde 3-phosphate dehydrogenase (phosphorylating): PCNPT3_05280.
Step 7: 3-Phospho-D-glyceroyl phosphate <=> 3-Phospho-D-glycerate. ATP + 3-Phospho-D-glycerate <=> ADP + 3-Phospho-D-glyceroyl phosphate (R01512, EC 2.7.2.3). Catalysed by phosphoglycerate kinase: PCNPT3_11070.
Step 8: 3-Phospho-D-glycerate <=> 2-Phospho-D-glycerate. 2-Phospho-D-glycerate <=> 3-Phospho-D-glycerate (R01518, EC 5.4.2.11, 5.4.2.12). Catalysed by 2,3-bisphosphoglycerate-dependent phosphoglycerate mutase: gpmA (PCNPT3_07805); 2,3-bisphosphoglycerate-independent phosphoglycerate mutase: PCNPT3_11475.
Step 9: 2-Phospho-D-glycerate <=> Phosphoenolpyruvate. 2-Phospho-D-glycerate <=> Phosphoenolpyruvate + H2O (R00658, EC 4.2.1.11). Catalysed by enolase 1/2/3: eno (PCNPT3_10100).
Step 10: Phosphoenolpyruvate => Pyruvate. ATP + Pyruvate <=> ADP + Phosphoenolpyruvate (R00200, EC 2.7.1.40). Catalysed by pyruvate kinase: PCNPT3_05300, PCNPT3_09725, PCNPT3_00520.

Gluconeogenesis, oxaloacetate => fructose-6P (module M00003, complete in this genome):
Step 1: Oxaloacetate => Phosphoenolpyruvate. ATP + Oxaloacetate <=> ADP + Phosphoenolpyruvate + CO2 (R00341, EC 4.1.1.49). Catalysed by phosphoenolpyruvate carboxykinase (ATP): PCNPT3_00780.
Step 2: Phosphoenolpyruvate <=> 2-Phospho-D-glycerate. Reaction R00658 (eno), as in step 9 of module M00001.
Step 3: 2-Phospho-D-glycerate <=> 3-Phospho-D-glycerate. Reaction R01518 (gpmA, PCNPT3_11475), as in step 8 of module M00001.
Step 4: 3-Phospho-D-glycerate <=> 3-Phospho-D-glyceroyl phosphate. Reaction R01512 (PCNPT3_11070), as in step 7 of module M00001.
Step 5: 3-Phospho-D-glyceroyl phosphate <=> D-Glyceraldehyde 3-phosphate. Reaction R01061 (PCNPT3_05280), as in step 6 of module M00001.
Step 6: D-Glyceraldehyde 3-phosphate <=> Glycerone phosphate. Reaction R01015 (tpiA), as in step 5 of module M00001.
Step 7: Glycerone phosphate + D-Glyceraldehyde 3-phosphate <=> D-Fructose 1,6-bisphosphate. Reaction R01068 (PCNPT3_07800, PCNPT3_11065), as in step 4 of module M00001.
Step 8: D-Fructose 1,6-bisphosphate => D-Fructose 6-phosphate. D-Fructose 1,6-bisphosphate + H2O <=> D-Fructose 6-phosphate + Orthophosphate (R00762, EC 3.1.3.11). Catalysed by fructose-1,6-bisphosphatase II: glpX (PCNPT3_12900); fructose-1,6-bisphosphatase I: PCNPT3_00725.

Pyruvate oxidation, pyruvate => acetyl-CoA (module M00307, complete in this genome):
Step 1: Pyruvate + Thiamin diphosphate => 2-(alpha-Hydroxyethyl)thiamine diphosphate. Pyruvate + Thiamin diphosphate <=> 2-(alpha-Hydroxyethyl)thiamine diphosphate + CO2 (R00014, EC 1.2.4.1). Catalysed by pyruvate dehydrogenase E1 component: PCNPT3_03205.
Step 2: 2-(alpha-Hydroxyethyl)thiamine diphosphate + Enzyme N6-(lipoyl)lysine <=> [Dihydrolipoyllysine-residue acetyltransferase] S-acetyldihydrolipoyllysine + Thiamin diphosphate (R03270, EC 1.2.4.1). Catalysed by pyruvate dehydrogenase E1 component: PCNPT3_03205.
Step 3: [Dihydrolipoyllysine-residue acetyltransferase] S-acetyldihydrolipoyllysine <=> Acetyl-CoA + Enzyme N6-(dihydrolipoyl)lysine. Acetyl-CoA + Enzyme N6-(dihydrolipoyl)lysine <=> CoA + [Dihydrolipoyllysine-residue acetyltransferase] S-acetyldihydrolipoyllysine (R02569, EC 2.3.1.12). Catalysed by pyruvate dehydrogenase E2 component (dihydrolipoyllysine-residue acetyltransferase): PCNPT3_03210.
Alternative to steps 1-3: Pyruvate => Acetyl-CoA. Pyruvate + CoA + NAD+ <=> Acetyl-CoA + CO2 + NADH + H+ (R00209, EC 1.2.1.104). Catalysed by pyruvate dehydrogenase E1 component: PCNPT3_03205; dihydrolipoyl dehydrogenase: PCNPT3_03215, PCNPT3_01445; pyruvate dehydrogenase E2 component (dihydrolipoyllysine-residue acetyltransferase): PCNPT3_03210.
Step 4: Enzyme N6-(dihydrolipoyl)lysine <=> Enzyme N6-(lipoyl)lysine. Enzyme N6-(dihydrolipoyl)lysine + NAD+ <=> Enzyme N6-(lipoyl)lysine + NADH + H+ (R07618, EC 1.8.1.4). Catalysed by dihydrolipoyl dehydrogenase: PCNPT3_03215, PCNPT3_01445.

Further reactions:
alpha-D-Glucose <=> beta-D-Glucose (R01602, EC 5.1.3.3). Catalysed by aldose 1-epimerase: PCNPT3_05735.
beta-D-Glucose => beta-D-Glucose 6-phosphate. ATP + beta-D-Glucose <=> ADP + beta-D-Glucose 6-phosphate (R01600, EC 2.7.1.2). Catalysed by glucokinase: glk.
alpha-D-Glucose 6-phosphate <=> beta-D-Glucose 6-phosphate (R02739, EC 5.1.3.15, 5.3.1.9). Catalysed by glucose-6-phosphate 1-epimerase: PCNPT3_05285; glucose-6-phosphate isomerase: PCNPT3_02595.
alpha-D-Glucose 6-phosphate <=> beta-D-Fructose 6-phosphate (R02740, EC 5.3.1.9). Catalysed by glucose-6-phosphate isomerase: PCNPT3_02595.
Pyruvate <=> Phosphoenolpyruvate. ATP + Pyruvate + H2O <=> AMP + Phosphoenolpyruvate + Orthophosphate (R00199, EC 2.7.9.2). Catalysed by pyruvate, water dikinase: PCNPT3_07755.
Ethanol <=> Acetaldehyde. Ethanol + NAD+ <=> Acetaldehyde + NADH + H+ (R00754, EC 1.1.1.1). Catalysed by S-(hydroxymethyl)glutathione dehydrogenase / alcohol dehydrogenase: PCNPT3_03310; acetaldehyde dehydrogenase / alcohol dehydrogenase: PCNPT3_01945; alcohol dehydrogenase: PCNPT3_04145.
D-Glucose 1-phosphate <=> alpha-D-Glucose 6-phosphate (R00959, EC 5.4.2.2). Catalysed by phosphoglucomutase: PCNPT3_03065.
D-Glucose => alpha-D-Glucose 6-phosphate. Protein N(pi)-phospho-L-histidine + D-Glucose <=> Protein histidine + alpha-D-Glucose 6-phosphate (R02738, EC 2.7.1.199). Catalysed by sugar PTS system EIIA component: PCNPT3_07120; glucose PTS system EIICB or EIICBA component: PCNPT3_08220.
Salicin => Salicin 6-phosphate. Protein N(pi)-phospho-L-histidine + Salicin <=> Protein histidine + Salicin 6-phosphate (R04394, EC 2.7.1.-). Catalysed by sugar PTS system EIIA component: PCNPT3_07120.
Arbutin => Arbutin 6-phosphate. Protein N(pi)-phospho-L-histidine + Arbutin <=> Protein histidine + Arbutin 6-phosphate (R05132, EC 2.7.1.-). Catalysed by sugar PTS system EIIA component: PCNPT3_07120.

Modules complete in this genome:
Glycolysis, core module involving three-carbon compounds (M00002)
Gluconeogenesis, oxaloacetate => fructose-6P (M00003)
Glycolysis (Embden-Meyerhof pathway), glucose => pyruvate (M00001)
Pyruvate oxidation, pyruvate => acetyl-CoA (M00307)
